Peptidoglycan biosynthesis in Capnocytophaga granulosa

Class: Cell wall biogenesis. Proteins placed by automatic annotation (unreviewed entries).

Member: D-alanine--D-alanine ligase (EC 6.3.2.4). Genes: ddl (SAMN05444420_10780, A0A1H2YL38)
  2 D-alanine + ATP = D-alanyl-D-alanine + ADP + phosphate + H(+) [RHEA:11224]
Member: UDP-N-acetylmuramate dehydrogenase (EC 1.3.1.98). Genes: murB (SAMN05444420_102488, A0A1H2UD66)
  UDP-N-acetyl-alpha-D-muramate + NADP(+) = UDP-N-acetyl-3-O-(1-carboxyvinyl)-alpha-D-glucosamine + NADPH + H(+) [RHEA:12248]
Member: glutamate racemase (EC 5.1.1.3). Genes: murI (SAMN05444420_11014, A0A1H2ZGS3)
  L-glutamate = D-glutamate [RHEA:12813]
Member: UDP-N-acetylmuramoyl-L-alanine--D-glutamate ligase (EC 6.3.2.9). Genes: murD (SAMN05444420_102366, A0A1H2U0Z3)
  UDP-N-acetyl-alpha-D-muramoyl-L-alanine + D-glutamate + ATP = UDP-N-acetyl-alpha-D-muramoyl-L-alanyl-D-glutamate + ADP + phosphate + H(+) [RHEA:16429]
Member: UDP-N-acetylglucosamine 1-carboxyvinyltransferase (EC 2.5.1.7). Genes: murA (SAMN05444420_104209, A0A1H2WU29)
  phosphoenolpyruvate + UDP-N-acetyl-alpha-D-glucosamine = UDP-N-acetyl-3-O-(1-carboxyvinyl)-alpha-D-glucosamine + phosphate [RHEA:18681]
Member: UDP-N-acetylmuramate--L-alanine ligase (EC 6.3.2.8). Genes: murC (SAMN05444420_1079, A0A1H2YDT5)
  UDP-N-acetyl-alpha-D-muramate + L-alanine + ATP = UDP-N-acetyl-alpha-D-muramoyl-L-alanine + ADP + phosphate + H(+) [RHEA:23372]
Member: UDP-N-acetylmuramoyl-L-alanyl-D-glutamate--2,6-diaminopimelate ligase (EC 6.3.2.13). Genes: murE (SAMN05444420_102369, A0A1H2TZ39)
  UDP-N-acetyl-alpha-D-muramoyl-L-alanyl-D-glutamate + meso-2,6-diaminopimelate + ATP = UDP-N-acetyl-alpha-D-muramoyl-L-alanyl-gamma-D-glutamyl-meso-2,6-diaminopimelate + ADP + phosphate + H(+) [RHEA:23676]
Member: UDP-N-acetylmuramoyl-tripeptide--D-alanyl-D-alanine ligase (EC 6.3.2.10). Genes: murF (SAMN05444420_103113, A0A1H2V9E8)
  D-alanyl-D-alanine + UDP-N-acetyl-alpha-D-muramoyl-L-alanyl-gamma-D-glutamyl-meso-2,6-diaminopimelate + ATP = UDP-N-acetyl-alpha-D-muramoyl-L-alanyl-gamma-D-glutamyl-meso-2,6-diaminopimeloyl-D-alanyl-D-alanine + ADP + phosphate + H(+) [RHEA:28374]
Member: phospho-N-acetylmuramoyl-pentapeptide-transferase (EC 2.7.8.13). Genes: mraY (SAMN05444420_102367, A0A1H2TYV7)
  UDP-N-acetyl-alpha-D-muramoyl-L-alanyl-gamma-D-glutamyl-meso-2,6-diaminopimeloyl-D-alanyl-D-alanine + di-trans,octa-cis-undecaprenyl phosphate = di-trans,octa-cis-undecaprenyl diphospho-N-acetyl-alpha-D-muramoyl-L-alanyl-D-glutamyl-meso-2,6-diaminopimeloyl-D-alanyl-D-alanine + UMP [RHEA:28386]
Member: undecaprenyldiphospho-muramoylpentapeptide beta-N-acetylglucosaminyltransferase (EC 2.4.1.227). Genes: murG (SAMN05444420_102380, A0A1H2U106)
  di-trans,octa-cis-undecaprenyl diphospho-N-acetyl-alpha-D-muramoyl-L-alanyl-D-glutamyl-meso-2,6-diaminopimeloyl-D-alanyl-D-alanine + UDP-N-acetyl-alpha-D-glucosamine = di-trans,octa-cis-undecaprenyl diphospho-[N-acetyl-alpha-D-glucosaminyl-(1->4)]-N-acetyl-alpha-D-muramoyl-L-alanyl-D-glutamyl-meso-2,6-diaminopimeloyl-D-alanyl-D-alanine + UDP + H(+) [RHEA:31227]
Other members. Genes: SAMN05444420_101590 (A0A1H2RW39)
